Organism: Lotus japonicus
Source: MapMan bin assignment (MapMan store resource 543)

Genes assigned to this bin (4):
lotjagi2g1v0227200, lotjagi2g1v0227300, lotjagi4g1v0444000, lotjagi4g1v0444200

MapMan bin: Cytoskeleton organisation > microfilament network > actin polymerisation > profilin actin nucleation protein
Identifier: 20.2.2.3
Parent bin: Cytoskeleton organisation > microfilament network > actin polymerisation
